A KEGG organism pathway
Organism: Kitasatospora camelliae (Prokaryotes > Bacteria > Actinomycetota > Kitasatospora)
The steps and any description are KEGG's general ones. This genome's genes are matched to them by orthology.
Only part of this genome's gene assignments is listed here.

## Reactions
- 2-Dehydro-3-deoxy-D-arabino-heptonate 7-phosphate => 3-Dehydroquinate. 2-Dehydro-3-deoxy-D-arabino-heptonate 7-phosphate <=> 3-Dehydroquinate + Orthophosphate (R03083, EC 4.2.3.4). Catalysed by 3-dehydroquinate synthase: aroB (ABWK59_01860), aroB (ABWK59_28720).
- 3-Dehydroquinate <=> 3-Dehydroshikimate. 3-Dehydroquinate <=> 3-Dehydroshikimate + H2O (R03084, EC 4.2.1.10). Catalysed by 3-dehydroquinate dehydratase II: aroQ (ABWK59_28725).
- Shikimate 3-phosphate <=> 5-O-(1-Carboxyvinyl)-3-phosphoshikimate. Phosphoenolpyruvate + Shikimate 3-phosphate <=> Orthophosphate + 5-O-(1-Carboxyvinyl)-3-phosphoshikimate (R03460, EC 2.5.1.19). Catalysed by 3-phosphoshikimate 1-carboxyvinyltransferase: aroA (ABWK59_08690), aroA (ABWK59_21595).
- 5-O-(1-Carboxyvinyl)-3-phosphoshikimate => Chorismate. 5-O-(1-Carboxyvinyl)-3-phosphoshikimate <=> Chorismate + Orthophosphate (R01714, EC 4.2.3.5). Catalysed by chorismate synthase: aroC (ABWK59_28710).
- Indoleglycerol phosphate <=> L-Tryptophan. L-Serine + Indoleglycerol phosphate <=> L-Tryptophan + D-Glyceraldehyde 3-phosphate + H2O (R02722, EC 4.2.1.20). Catalysed by tryptophan synthase alpha chain: trpA (ABWK59_09505).
- Prephenate => Phenylpyruvate. Prephenate <=> Phenylpyruvate + H2O + CO2 (R01373, EC 4.2.1.51). Catalysed by prephenate dehydratase: pheA (ABWK59_13835), pheA (ABWK59_18405).
- Phenylpyruvate <=> L-Phenylalanine. L-Phenylalanine + 2-Oxoglutarate <=> Phenylpyruvate + L-Glutamate (R00694, EC 2.6.1.1). Catalysed by aspartate aminotransferase: ABWK59_13850.
- 3-(4-Hydroxyphenyl)pyruvate <=> L-Tyrosine. L-Tyrosine + 2-Oxoglutarate <=> 3-(4-Hydroxyphenyl)pyruvate + L-Glutamate (R00734, EC 2.6.1.1). Catalysed by aspartate aminotransferase: ABWK59_13850.
- L-Arogenate => L-Phenylalanine. L-Arogenate <=> L-Phenylalanine + H2O + CO2 (R00691, EC 4.2.1.51). Catalysed by prephenate dehydratase: pheA.
- Indoleglycerol phosphate <=> Indole. Indoleglycerol phosphate <=> Indole + D-Glyceraldehyde 3-phosphate (R02340, EC 4.2.1.20). Catalysed by tryptophan synthase alpha chain: trpA.
- Indole => L-Tryptophan. L-Serine + Indole <=> L-Tryptophan + H2O (R00674, EC 4.2.1.20). Catalysed by tryptophan synthase alpha chain: trpA.

The pathway described above: Phenylalanine, tyrosine and tryptophan biosynthesis - Kitasatospora camelliae
KEGG pathway kcm00400
Class: Metabolism > Amino acid metabolism
